Glycine biosynthesis in Biostraticola tofi

Class: Amino-acid biosynthesis. Proteins placed by automatic annotation (unreviewed entries).

Sub-pathway: glycine from L-serine
Step 1 of 1: glycine hydroxymethyltransferase (EC 2.1.2.1). Genes: glyA (EDC52_11345, A0A4R3YJ43)
  (6R)-5,10-methylene-5,6,7,8-tetrahydrofolate + glycine + H2O = (6S)-5,6,7,8-tetrahydrofolate + L-serine [RHEA:15481]
